Lipoprotein biosynthesis (signal peptide cleavage) in Coprobacillus cateniformis

Class: Protein modification. Proteins placed by automatic annotation (unreviewed entries).

Other members. Genes: lspA (HMPREF9488_02522, E7GCN0)
